AGORA2 Streptococcus mitis ATCC 6249: Purine catabolism
Organism: Streptococcus mitis ATCC 6249
13 reactions and 16 genes.

- 5-amino-1-(5-phospho-D-ribosyl)imidazole-4-carboxylate + proton → 5-amino-1-(5-phospho-D-ribosyl)imidazole + Carbon dioxide in the cytosol. 5aizc decarboxylase (EC 4.1.1.21), encoded by (HMPREF8571_RS02225 and HMPREF8571_RS02220) or HMPREF8571_RS02225 or HMPREF8571_RS02220. MetaNetX MNXR81638.
- 5-Hydroxyisourate + Water ⇌ 5-Hydroxy-2-oxo-4-ureido-2,5-dihydro-1H-imidazole-5-carboxylate + proton in the cytosol. 5-Hydroxyisourate amidohydrolase, encoded by HMPREF8571_RS07290 or WP_000924523.1.
- Water + IMP → Inosine + hydrogenphosphate in the cytosol. 5-Nucleotidase (IMP) (EC 3.1.3.5, 3.1.3.99), encoded by HMPREF8571_RS03065. Rhea 27721; KEGG R01126; MetaNetX MNXR102030.
- Inosine + hydrogenphosphate ⇌ Hypoxanthine + alpha-D-Ribose 1-phosphate in the cytosol. Purine-Nucleoside Phosphorylase (Inosine) (EC 2.4.2.1, 2.4.2.15), encoded by (HMPREF8571_RS06320 or HMPREF8571_RS06325) or (WP_000143452.1 or WP_000022099.1). Rhea 27649; KEGG R01863; MetaNetX MNXR103347.
- Deoxyinosine + hydrogenphosphate ⇌ 2-Deoxy-D-ribose 1-phosphate + Hypoxanthine in the cytosol. Purine-Nucleoside Phosphorylase (Deoxyinosine) (EC 2.4.2.1, 2.4.2.4), encoded by (HMPREF8571_RS06325 or HMPREF8571_RS06320) or (WP_000143452.1 or WP_000022099.1). Rhea 27753; KEGG R02748; MetaNetX MNXR103348.
- 2-deoxyadenosine + hydrogenphosphate ⇌ 2-Deoxy-D-ribose 1-phosphate + Adenine in the cytosol. Purine-Nucleoside Phosphorylase (Deoxyadenosine) (EC 2.4.2.1), encoded by (HMPREF8571_RS06325 or HMPREF8571_RS06320) or (WP_000022099.1 or WP_000143452.1). Rhea 27745; KEGG R02557; MetaNetX MNXR103344.
- Deoxyguanosine + hydrogenphosphate ⇌ 2-Deoxy-D-ribose 1-phosphate + Guanine in the cytosol. Purine-Nucleoside Phosphorylase (Deoxyguanosine) (EC 2.4.2.1, 2.4.2.4), encoded by (HMPREF8571_RS06320 or HMPREF8571_RS06325) or (WP_000022099.1 or WP_000143452.1). Rhea 27741; KEGG R01969; MetaNetX MNXR103346.
- Guanosine + hydrogenphosphate ⇌ Guanine + alpha-D-Ribose 1-phosphate in the cytosol. Purine-Nucleoside Phosphorylase (Guanosine) (EC 2.4.2.1, 2.4.2.15), encoded by (HMPREF8571_RS06325 or HMPREF8571_RS06320) or (WP_000143452.1 or WP_000022099.1). Rhea 13236; KEGG R02147; MetaNetX MNXR103345.
- Nebularine + hydrogenphosphate ⇌ Purine + alpha-D-Ribose 1-phosphate in the cytosol. Purine nucleoside:orthophosphate ribosyltransferase, encoded by WP_000022099.1 or WP_000143452.1.
- hydrogenphosphate + Urate-3-ribonucleoside ⇌ alpha-D-Ribose 1-phosphate + Urate in the cytosol. Urate-3-ribonucleoside:orthophosphate D-ribosyltransferase, encoded by HMPREF8571_RS08025 or WP_001202925.1.
- 5-Ureido-4-imidazole carboxylate + Water + 2 proton ⇌ 4-Amino-5-imidazolecarboxylic acid + Carbon dioxide + Ammonium in the cytosol. 5-Ureido-4-imidazole carboxylate hydrolase, encoded by WP_000969478.1 or HMPREF8571_RS07165.
- Water + Ureidoglycine ⇌ Ammonium + (-)-Ureidoglycolate in the cytosol. Ureidoglycine aminohydrolase (EC 3.5.3.26), encoded by WP_000969478.1 or HMPREF8571_RS07165. MetaNetX MNXR84385.
- 5-Phospho-alpha-D-ribose 1-diphosphate + Xanthine → Diphosphate + Xanthosine 5-phosphate in the cytosol. xanthine phosphoribosyltransferase (EC 2.4.2.22, 2.4.2.8), encoded by HMPREF8571_RS02645 or (HMPREF8571_RS09595 or WP_000770432.1). KEGG R02142; MetaNetX MNXR105243.

Genes: HMPREF8571_RS02225, HMPREF8571_RS02220, HMPREF8571_RS07290, WP_000924523.1, HMPREF8571_RS03065, WP_000022099.1, WP_000143452.1, HMPREF8571_RS06325, HMPREF8571_RS06320, WP_000969478.1, HMPREF8571_RS07165, HMPREF8571_RS08025, WP_001202925.1, HMPREF8571_RS02645, HMPREF8571_RS09595, WP_000770432.1